Ribosome 30S subunit in Salarchaeum japonicum JCM 16327

Genome GCF_020614395.1 (Euryarchaeota); 15 of 21 orthologous groups present.

- RpsB, Ribosomal protein S2 (COG0052): LI334_RS08680 (WP_227260186.1, 248 aa)
- RpsC, Ribosomal protein S3 (COG0092): LI334_RS03765 (WP_227261841.1, 327 aa)
- RpsD, Ribosomal protein S4 or related protein (COG0522): LI334_RS08630 (WP_227260174.1, 172 aa)
- RpsE, Ribosomal protein S5 (COG0098): LI334_RS03835 (WP_227261853.1, 211 aa)
- RpsG, Ribosomal protein S7 (COG0049): LI334_RS11445 (WP_227260959.1, 203 aa)
- RpsH, Ribosomal protein S8 (COG0096): LI334_RS03810 (WP_145846470.1, 130 aa)
- RpsI, Ribosomal protein S9 (COG0103): LI334_RS08660 (WP_227260183.1, 132 aa)
- RpsJ, Ribosomal protein S10 (COG0051): LI334_RS06160 (WP_227262295.1, 111 aa), LI334_RS11415 (WP_227260953.1, 102 aa)
- RpsK, Ribosomal protein S11 (COG0100): LI334_RS08635 (WP_227260176.1, 129 aa)
- RpsL, Ribosomal protein S12 (COG0048): LI334_RS11450 (WP_227260960.1, 142 aa)
- RpsM, Ribosomal protein S13 (COG0099): LI334_RS08625 (WP_227260172.1, 170 aa)
- RpsN, Ribosomal protein S14 (COG0199): LI334_RS03805 (WP_145846467.1, 49 aa)
- RpsO, Ribosomal protein S15P/S13E (COG0184): LI334_RS06445 (WP_227259574.1, 154 aa)
- RpsQ, Ribosomal protein S17 (COG0186): LI334_RS03780 (WP_227261844.1, 108 aa)
- RpsS, Ribosomal protein S19 (COG0185): LI334_RS03755 (WP_227261839.1, 140 aa)
Not found in this genome: RpsA (COG0539), RpsF (COG0360), RpsP (COG0228), RpsR (COG0238), RpsT (COG0268), RpsU (COG0828)
